# Protein export - Paracoccus aminovorans
KEGG pathway pamn03060
Organism: Paracoccus aminovorans (Prokaryotes > Bacteria > Alphaproteobacteria > Paracoccus)
Genes are placed on KEGG's reference pathway by orthology. The organism may not use every step.
Class: Genetic Information Processing > Folding, sorting and degradation

[Genes]
* secY (JCM7685_2702): preprotein translocase subunit SecY [K03076]
* JCM7685_0594: preprotein translocase subunit SecE [K03073]
* JCM7685_1505: preprotein translocase subunit SecG [K03075]
* secD (JCM7685_1783): preprotein translocase, subunit SecD [K03072]
* secF (JCM7685_1782): preprotein translocase, subunit SecF [K03074]
* JCM7685_1784: preprotein translocase [K03210]
* JCM7685_2310: inner membrane protein OxaA [K03217]
* secA (JCM7685_0310): preprotein translocase subunit SecA [K03070; EC 7.4.2.8]
* secB (JCM7685_0352): preprotein translocase subunit SecB [K03071]
* ffh (JCM7685_2152): signal recognition particle [K03106; EC 3.6.5.4]
* JCM7685_1210: signal recognition particle-docking protein FtsY [K03110]
* JCM7685_2282: twin-arginine translocation protein, TatA subunit [K03116]
* JCM7685_2281: twin-arginine translocation protein, TatB subunit [K03117]
* tatC (JCM7685_2280): Sec-independent protein translocase [K03118]
* JCM7685_2766: signal peptidase I [K03100; EC 3.4.21.89]
* JCM7685_2953: lipoprotein signal peptidase [K03101; EC 3.4.23.36]
